Organism: Manihot esculenta
Source: MapMan bin assignment (MapMan store resource 540)

Genes assigned to this bin (3):
- manes.06g146700
- LOC110615935 (transcription factor MYB17)
- LOC110615673 (DEAD-box ATP-dependent RNA helicase 8)

MapMan bin: Plant reproduction > flowering > floral meristem identity control > accessory protein (LMI2)
Identifier: 28.1.4.3
Parent bin: Plant reproduction > flowering > floral meristem identity control
